Organism: Brucella pseudogrignonensis. Proteins placed by automatic annotation (unreviewed entries).

Sub-pathway: (S)-dihydroorotate from bicarbonate
Step 1 of 3: carbamoyl-phosphate synthase (glutamine-hydrolyzing) (EC 6.3.5.5); glutaminase (EC 3.5.1.2). Genes: carA (CEV34_0519, A0A256GSN2)
  hydrogencarbonate + L-glutamine + 2 ATP + H2O = carbamoyl phosphate + L-glutamate + 2 ADP + phosphate + 2 H(+) [RHEA:18633]
  L-glutamine + H2O = L-glutamate + NH4(+) [RHEA:15889]
Step 1 of 3: carbamoyl-phosphate synthase (glutamine-hydrolyzing) (EC 6.3.5.5); carbamoyl-phosphate synthase (ammonia) (EC 6.3.4.16). Genes: carB (CEV34_0521, A0A256GTD6)
  hydrogencarbonate + L-glutamine + 2 ATP + H2O = carbamoyl phosphate + L-glutamate + 2 ADP + phosphate + 2 H(+) [RHEA:18633]
  hydrogencarbonate + NH4(+) + 2 ATP = carbamoyl phosphate + 2 ADP + phosphate + 2 H(+) [RHEA:18029]
Step 2 of 3: aspartate carbamoyltransferase (EC 2.1.3.2). Genes: pyrB (CEV34_5582, A0A256FZT1)
  carbamoyl phosphate + L-aspartate = N-carbamoyl-L-aspartate + phosphate + H(+) [RHEA:20013]

Sub-pathway: orotate from (S)-dihydroorotate (quinone route)
Step 1 of 1: dihydroorotate dehydrogenase (quinone) (EC 1.3.5.2). Genes: pyrD (CEV34_1907, A0A256GJU2)
  (S)-dihydroorotate + a quinone = orotate + a quinol [RHEA:30187]

Sub-pathway: UMP from orotate
Step 1 of 2: orotate phosphoribosyltransferase (EC 2.4.2.10). Genes: pyrE (CEV34_2514, A0A256GFQ4)
  orotidine 5'-phosphate + diphosphate = orotate + 5-phospho-alpha-D-ribose 1-diphosphate [RHEA:10380]
Step 2 of 2: orotidine-5'-phosphate decarboxylase (EC 4.1.1.23). Genes: pyrF (CEV34_1519, A0A256GLA3)
  orotidine 5'-phosphate + H(+) = UMP + CO2 [RHEA:11596]

Pathway: UMP biosynthesis via de novo pathway (pyrimidine metabolism) in Brucella pseudogrignonensis.
